A KEGG organism pathway
Organism: Tepidimonas taiwanensis (Prokaryotes > Bacteria > Betaproteobacteria > Tepidimonas)
The steps and any description are KEGG's general ones. This genome's genes are matched to them by orthology.

Reactions:
* L-Tyrosine <=> 3-(4-Hydroxyphenyl)pyruvate. L-Tyrosine + 2-Oxoglutarate <=> 3-(4-Hydroxyphenyl)pyruvate + L-Glutamate (R00734, EC 2.6.1.57, 2.6.1.9). Catalysed by histidinol-phosphate aminotransferase: LCC91_06050, hisC (LCC91_10105); aromatic-amino-acid transaminase: LCC91_05495.
* Prephenate => 3-(4-Hydroxyphenyl)pyruvate. Prephenate + NAD+ <=> 3-(4-Hydroxyphenyl)pyruvate + CO2 + NADH + H+ (R01728, EC 1.3.1.12). Catalysed by prephenate dehydrogenase: LCC91_02675.

Name of this pathway: Novobiocin biosynthesis - Tepidimonas taiwanensis
KEGG pathway ttw00401
Class: Metabolism > Biosynthesis of other secondary metabolites
